Organism: Trypanosoma theileri. Proteins placed by automatic annotation (unreviewed entries).

Other members. Genes: TM35_000321720 (A0A1X0NME9)

Pathway: L-alanine degradation via transaminase pathway (amino-acid degradation) in Trypanosoma theileri.
